One subsystem of Gut microbiome atlas model msp_1472c, a genome-scale metabolic model of unclassified Paraeggerthella (metagenomic species pangenome msp_1472c): 5 reactions.
The model file names no subsystems; reactions are grouped by the subsystem or pathway that their identifiers have in BiGG, VMH, KEGG or MetaCyc, so a group may be only a fragment of its pathway.

- Phosphate + Acetyl-CoA + H+ ⇌ CoA + Acetylphosphate in the cytosol. Acetyl-CoA:orthophosphate acetyltransferase (EC 2.3.1.8), no gene assigned.
- ADP + Acetylphosphate → ATP + Acetate + H+ in the cytosol. ATP:acetate phosphotransferase (EC 2.7.2.1, 2.7.2.15), no gene assigned.
- H2O + NAD + 3-Sulfinoalanine → NADH + H+ + L-Cysteate in the cytosol. rxn01758, no gene assigned.
- H+ + L-Cysteate → CO2 + Taurine in the cytosol. 3-Sulfoalanine carboxy-lyase (EC 4.1.1.15, 4.1.1.29), no gene assigned.
- H+ + 3-Sulfinoalanine → CO2 + Hypotaurine in the cytosol. 3-Sulfino-L-alanine carboxy-lyase (EC 4.1.1.15, 4.1.1.29), no gene assigned.

Subsystem: Taurine and hypotaurine metabolism